# Coenzyme metabolism > tetrahydrofolate metabolism > pterin biosynthesis > Nudix-type hydrolase

Organism: Cardamine hirsuta
Source: MapMan bin assignment (PLAZA 5.0)

Genes assigned to this bin (1):
- CARHR061580

Identifier: 7.5.2.2
Parent bin: Coenzyme metabolism > tetrahydrofolate metabolism > pterin biosynthesis
